Isoleucine, leucine, valine biosynthesis in Cyclobacterium marinum DSM 745

Genome GCF_000222485.1 (Bacteroidota); 10 of 11 orthologous groups present.

- IlvA, Threonine deaminase (COG1171; EC 4.3.1.19): CYCMA_RS05360 (WP_014019159.1, 320 aa)
  L-threonine = 2-oxobutanoate + NH4(+)
- IlvB, Acetolactate synthase large subunit (COG0028; EC 2.2.1.6): CYCMA_RS11725 (WP_014020411.1, 564 aa), CYCMA_RS23970 (WP_014022819.1, 546 aa)
  2 pyruvate + H(+) = (2S)-2-acetolactate + CO2
- IlvH, Acetolactate synthase small subunit (COG0440; EC 2.2.1.6): CYCMA_RS11730 (WP_014020412.1, 166 aa)
  2 pyruvate + H(+) = (2S)-2-acetolactate + CO2
- IlvC, Ketol-acid reductoisomerase (COG0059; EC 1.1.1.86): CYCMA_RS11735 (WP_014020413.1, 347 aa)
  (1) (2R)-2,3-dihydroxy-3-methylbutanoate + NADP(+) = (2S)-2-acetolactate + NADPH + H(+). (2) (2R,3R)-2,3-dihydroxy-3-methylpentanoate + NADP(+) = (S)-2-ethyl-2-hydroxy-3-oxobutanoate + NADPH + H(+)
- IlvD, Dihydroxyacid dehydratase (COG0129; EC 4.2.1.9): CYCMA_RS07840 (WP_014019638.1, 571 aa), CYCMA_RS11720 (WP_014020410.1, 560 aa)
  (2R)-2,3-dihydroxy-3-methylbutanoate = 3-methyl-2-oxobutanoate + H2O
- LeuA, Isopropylmalate synthase (COG0119; EC 2.3.3.13): CYCMA_RS04970 (WP_014019080.1, 383 aa), CYCMA_RS11740 (WP_014020414.1, 499 aa), CYCMA_RS11755 (WP_014020417.1, 529 aa)
  3-methyl-2-oxobutanoate + acetyl-CoA + H2O = (2S)-2-isopropylmalate + CoA + H(+)
- LeuC, 3-isopropylmalate dehydratase large subunit (COG0065; EC 4.2.1.33): CYCMA_RS11745 (WP_014020415.1, 473 aa)
  (2R,3S)-3-isopropylmalate = (2S)-2-isopropylmalate
- LeuD, 3-isopropylmalate dehydratase small subunit (COG0066; EC 4.2.1.33): CYCMA_RS11750 (WP_014020416.1, 196 aa)
  (2R,3S)-3-isopropylmalate = (2S)-2-isopropylmalate
- IlvE, Branched-chain amino acid aminotransferase (COG0115; EC 2.6.1.42): CYCMA_RS01770 (WP_014018434.1, 303 aa), CYCMA_RS04910 (WP_014019068.1, 355 aa), CYCMA_RS23450 (WP_014022710.1, 346 aa), CYCMA_RS24270 (WP_014022878.1, 265 aa)
  L-leucine + 2-oxoglutarate = 4-methyl-2-oxopentanoate + L-glutamate
- AspB, Alanine aminotransferase (COG0436; EC 2.6.1.2): CYCMA_RS04060 (WP_014018895.1, 443 aa), CYCMA_RS07975 (WP_157466942.1, 384 aa), CYCMA_RS10640 (WP_014020197.1, 400 aa), CYCMA_RS13065 (WP_014020669.1, 383 aa)
  L-alanine + 2-oxoglutarate = pyruvate + L-glutamate
Not found in this genome: TyrB (COG1448)
